# RNA processing > pre-mRNA splicing > spliceosome-associated non-snRNP factor activities > splicing factor (RSZ21/22)

Organism: Physcomitrium patens
Source: MapMan bin assignment (PLAZA 5.0)

Genes assigned to this bin (3):
- LOC112285057 (serine/arginine-rich splicing factor RSZ21)
- Pp3c11_26750
- Pp3c11_26740

Identifier: 16.2.6.4
Parent bin: RNA processing > pre-mRNA splicing > spliceosome-associated non-snRNP factor activities
